TCA cycle in Thioploca ingrica

Genome GCA_000828835.1 (Gammaproteobacteria); 12 of 16 orthologous groups present.

- GltA, Citrate synthase (COG0372; EC 2.3.3.16): THII_3783 (BAP58080.1, 431 aa)
  oxaloacetate + acetyl-CoA + H2O = citrate + CoA + H(+)
- AcnB, Aconitase B (COG1049; EC 4.2.1.3): THII_1862 (BAP56159.1, 856 aa)
  citrate = D-threo-isocitrate
- Icd, Isocitrate dehydrogenase (COG0538; EC 1.1.1.42): THII_3572 (BAP57869.1, 591 aa)
  D-threo-isocitrate + NADP(+) = 2-oxoglutarate + CO2 + NADPH
- LeuB, Isocitrate dehydrogenase (COG0473; EC 1.1.1.42): THII_1031 (BAP55328.1, 361 aa)
  D-threo-isocitrate + NADP(+) = 2-oxoglutarate + CO2 + NADPH
- SucA, 2-oxoglutarate dehydrogenase complex, dehydrogenase (E1) component (COG0567; EC 1.2.4.2): THII_3445 (BAP57742.1, 939 aa)
  N(6)-[(R)-lipoyl]-L-lysyl-[protein] + 2-oxoglutarate + H(+) = N(6)-[(R)-S(8)-succinyldihydrolipoyl]-L-lysyl-[protein] + CO2
- SucD, Succinyl-CoA synthetase, alpha subunit (COG0074; EC 6.2.1.5): THII_3361 (BAP57658.1, 292 aa)
  succinate + ATP + CoA = succinyl-CoA + ADP + phosphate
- SucC, Succinyl-CoA synthetase, beta subunit (COG0045; EC 6.2.1.5): THII_3362 (BAP57659.1, 390 aa)
  succinate + ATP + CoA = succinyl-CoA + ADP + phosphate
- SdhA, Succinate dehydrogenase, flavoprotein subunit (COG1053; EC 1.3.5.1): THII_0431 (BAP54728.1, 596 aa), THII_3106 (BAP57403.1, 638 aa), THII_3858 (BAP58155.1, 275 aa)
  a quinone + succinate = fumarate + a quinol
- SdhB/FrdB, Succinate dehydrogenase, Fe-S protein subunit (COG0479; EC 1.3.5.1): THII_0430 (BAP54727.1, 259 aa), THII_3860 (BAP58157.1, 249 aa)
  a quinone + succinate = fumarate + a quinol
- TtdA, Fumarate hydratase class I, N-terminal domain (COG1951; EC 4.2.1.2): THII_3214 (BAP57511.1, 507 aa)
  (S)-malate = fumarate + H2O
- FumA, Fumarate hydratase class I, C-terminal domain (COG1838; EC 4.2.1.2): THII_3214 (BAP57511.1, 507 aa)
  (S)-malate = fumarate + H2O
- Mdh, Malate dehydrogenase (COG0039; EC 1.1.1.37): THII_3446 (BAP57743.1, 324 aa)
  (S)-malate + NAD(+) = oxaloacetate + NADH + H(+)
Not found in this genome: AcnA (COG1048), IcdM (COG2838), FumC (COG0114), AllD (COG2055)
